Organism: Homo sapiens
Evidence: text mining, prediction, high-throughput screens or automatic expansion of pathway diagrams; not curated as such by hand

Text-mined or predicted regulation:
1. Transcription factors without a cited paper, each regulates transcription of [this gene product]: CEBPZ, IRF3 [ReMap, DoRothEA confidence D]; CTCF, EGR1, ETS1, HNF4A, STAT1 [PAZAR, DoRothEA confidence D]; E2F1, NFYA, NFYB [ENCODE-proximal]; FOS [ENCODE-proximal, PAZAR, DoRothEA confidence D]

Target: TCF19
Identifier: Q9Y242
Protein name: Transcription factor 19